Glycine biosynthesis in Trueperella pecoris

Class: Amino-acid biosynthesis. Proteins placed by automatic annotation (unreviewed entries).

Sub-pathway: glycine from L-serine
Step 1 of 1: glycine hydroxymethyltransferase (EC 2.1.2.1). Genes: glyA (INS88_06995, A0A7M1QTA0)
  (6R)-5,10-methylene-5,6,7,8-tetrahydrofolate + glycine + H2O = (6S)-5,6,7,8-tetrahydrofolate + L-serine [RHEA:15481]
